Pathway: Alanine, aspartate and glutamate metabolism - Methanocaldococcus jannaschii
KEGG pathway mja00250
Organism: Methanocaldococcus jannaschii (Prokaryotes > Archaea > Methanobacteriota > Methanocaldococcus)
The steps and any description are KEGG's general ones. This genome's genes are matched to them by orthology.
Class: Metabolism > Amino acid metabolism

[Reactions]
L-Glutamate => L-Glutamine. ATP + L-Glutamate + Ammonia <=> ADP + Orthophosphate + L-Glutamine (R00253, EC 6.3.1.2). Catalysed by glutamine synthetase: MJ_1346.
L-Glutamine => Ammonia + L-Glutamate. L-Glutamine + H2O <=> L-Glutamate + Ammonia (R00256, EC 3.5.1.2, 6.3.5.5). Catalysed by carbamoyl-phosphate synthase large subunit: MJ_1378, MJ_1381; carbamoyl-phosphate synthase small subunit: MJ_1019; phosphoribosylformylglycinamidine synthase subunit PurQ / glutaminase: MJ_1648.
L-Glutamine => Carbamoyl phosphate. 2 ATP + L-Glutamine + HCO3- + H2O <=> 2 ADP + Orthophosphate + L-Glutamate + Carbamoyl phosphate (R00575, EC 6.3.5.5). Catalysed by carbamoyl-phosphate synthase large subunit: MJ_1378, MJ_1381; carbamoyl-phosphate synthase small subunit: MJ_1019.
L-Glutamine => D-Glucosamine 6-phosphate. L-Glutamine + D-Fructose 6-phosphate <=> L-Glutamate + D-Glucosamine 6-phosphate (R00768, EC 2.6.1.16). Catalysed by glutamine---fructose-6-phosphate transaminase (isomerizing): MJ_1420.
L-Glutamine => 5-Phosphoribosylamine. 5-Phosphoribosylamine + Diphosphate + L-Glutamate <=> L-Glutamine + 5-Phospho-alpha-D-ribose 1-diphosphate + H2O (R01072, EC 2.4.2.14). Catalysed by amidophosphoribosyltransferase: MJ_0204.
L-Aspartate <=> Oxaloacetate. L-Aspartate + 2-Oxoglutarate <=> Oxaloacetate + L-Glutamate (R00355, EC 2.6.1.1). Catalysed by aspartate aminotransferase: MJ_0001.
L-Aspartate <=> L-Asparagine. ATP + L-Aspartate + L-Glutamine + H2O <=> AMP + Diphosphate + L-Asparagine + L-Glutamate (R00578, EC 6.3.5.4). Catalysed by asparagine synthase (glutamine-hydrolysing): MJ_1056, MJ_1116.
L-Aspartate => N6-(1,2-Dicarboxyethyl)-AMP. GTP + IMP + L-Aspartate <=> GDP + Orthophosphate + N6-(1,2-Dicarboxyethyl)-AMP (R01135, EC 6.3.4.4). Catalysed by adenylosuccinate synthase: MJ_0561.
N6-(1,2-Dicarboxyethyl)-AMP => Fumarate. N6-(1,2-Dicarboxyethyl)-AMP <=> Fumarate + AMP (R01083, EC 4.3.2.2). Catalysed by adenylosuccinate lyase: MJ_0929.
L-Aspartate => N-Carbamoyl-L-aspartate. Carbamoyl phosphate + L-Aspartate <=> Orthophosphate + N-Carbamoyl-L-aspartate (R01397, EC 2.1.3.2). Catalysed by aspartate carbamoyltransferase catalytic subunit: MJ_1581; aspartate carbamoyltransferase regulatory subunit: MJ_1406.
L-Aspartate => N-(L-Arginino)succinate. ATP + L-Citrulline + L-Aspartate <=> AMP + Diphosphate + N-(L-Arginino)succinate (R01954, EC 6.3.4.5). Catalysed by argininosuccinate synthase: MJ_0429.
N-(L-Arginino)succinate => Fumarate. N-(L-Arginino)succinate <=> Fumarate + L-Arginine (R01086, EC 4.3.2.1). Catalysed by argininosuccinate lyase: MJ_0791.

[Compounds on the reference map, across all species]
Ammonia; Pyruvate; L-Glutamate; 2-Oxoglutarate; Oxaloacetate; L-Alanine; Succinate; L-Aspartate; L-Glutamine; Fumarate; L-Asparagine; Citrate; Carbamoyl phosphate; Succinate semialdehyde; 4-Aminobutanoate; D-Glucosamine 6-phosphate; D-Aspartate; N-Carbamoyl-L-aspartate; 2-Oxoglutaramate; N-Acetyl-L-aspartate; 2-Oxosuccinamate; 5-Phosphoribosylamine; N-(L-Arginino)succinate; N6-(1,2-Dicarboxyethyl)-AMP; (S)-1-Pyrroline-5-carboxylate; N-Acetylaspartylglutamate; beta-Citryl-L-glutamate; N-Acetylaspartylglutamylglutamate

[Related pathways]
Glycolysis / Gluconeogenesis; Citrate cycle (TCA cycle); Arginine biosynthesis; Purine metabolism; Pyrimidine metabolism; Glycine, serine and threonine metabolism; Monobactam biosynthesis; Lysine biosynthesis; Arginine and proline metabolism; Histidine metabolism; beta-Alanine metabolism; D-Amino acid metabolism; Glutathione metabolism; Amino sugar and nucleotide sugar metabolism; Pyruvate metabolism; Glyoxylate and dicarboxylate metabolism; Butanoate metabolism; C5-Branched dibasic acid metabolism; Nicotinate and nicotinamide metabolism; Pantothenate and CoA biosynthesis; Porphyrin metabolism; Nitrogen metabolism
